Pentose and glucuronate interconversions in unclassified Selenomonas (metagenomic species pangenome msp_1822)
Subsystem of Gut microbiome atlas model msp_1822, a genome-scale metabolic model of unclassified Selenomonas (metagenomic species pangenome msp_1822). It holds 5 reactions.
The model file names no subsystems; reactions are grouped by the subsystem or pathway that their identifiers have in BiGG, VMH, KEGG or MetaCyc, so a group may be only a fragment of its pathway.

1. ATP:D-ribulose 5-phosphotransferase, EC 2.7.1.16, 2.7.1.47
   ATP + D-Ribulose → ADP + D-Ribulose5-phosphate  (cytosol)

2. ATP:D-xylulose 5-phosphotransferase, EC 2.7.1.17
   ATP + D-Lyxulose → ADP + D-Xylulose5-phosphate  (cytosol)

3. L-ribulose-5-phosphate 4-epimerase, EC 5.1.3.4
   L-ribulose-5-phosphate ⇌ D-Xylulose5-phosphate  (cytosol)

4. L-Arabinose ketol-isomerase, EC 5.3.1.4
   L-Arabinose ⇌ L-Ribulose  (cytosol)

5. ATP:L-ribulose 5-phosphotransferase, EC 2.7.1.16
   ATP + L-Ribulose → ADP + L-ribulose-5-phosphate  (cytosol)